MapMan bin: Vesicle trafficking > endocytic trafficking > Retromer-mediated protein recycling > BLOC-1 regulatory complex
Species: Eucalyptus grandis
Database: MapMan bin assignment (PLAZA 5.0)
Identifier: 22.4.2.4
Parent bin: Vesicle trafficking > endocytic trafficking > Retromer-mediated protein recycling
Child terms with annotated genes: Vesicle trafficking > endocytic trafficking > Retromer-mediated protein recycling > BLOC-1 regulatory complex > component BLOS1 (4); Vesicle trafficking > endocytic trafficking > Retromer-mediated protein recycling > BLOC-1 regulatory complex > component BLOS2 (2)

Vesicle trafficking > endocytic trafficking > Retromer-mediated protein recycling > BLOC-1 regulatory complex > component BLOS1 (4):
LOC104432661 LOC104434132 Eucgr.L02725 LOC104434129

Vesicle trafficking > endocytic trafficking > Retromer-mediated protein recycling > BLOC-1 regulatory complex > component BLOS2 (2):
Eucgr.K01979, LOC104449739
